EMBL GEMs Treponema bryantii NK4A124: Threonine and Lysine Metabolism
Organism: Treponema bryantii NK4A124
10 reactions and 9 genes.
The model file names no subsystems; reactions are grouped by the subsystem or pathway that their identifiers have in BiGG, VMH, KEGG or MetaCyc, so a group may be only a fragment of its pathway.

reaction | equation | compartment | EC | gene rule | PMID
ASPK: Aspartate kinase | L-Aspartate + ATP <=> 4-Phospho-L-aspartate + ADP | cytosol | 2.7.2.4 | WP_027727182.1 | -
HSDy: Homoserine dehydrogenase (NADPH) | L-Homoserine + NADP+ <=> L-Aspartate 4-semialdehyde + H+ + NADPH | cytosol | 1.1.1.3 | WP_027727182.1 | -
DHDPS: Dihydrodipicolinate synthase | L-Aspartate 4-semialdehyde + Pyruvate => 2,3-Dihydrodipicolinate + H+ + 2 H2O | cytosol | - | WP_022931213.1 | -
DHDPRy: Dihydrodipicolinate reductase (NADPH) | 2,3-Dihydrodipicolinate + H+ + NADPH => NADP+ + 2,3,4,5-Tetrahydrodipicolinate | cytosol | 1.3.1.26 | WP_022933425.1 | -
THDPS: Tetrahydrodipicolinate succinylase | H2O + Succinyl-CoA + 2,3,4,5-Tetrahydrodipicolinate => CoA + N-Succinyl-2-L-amino-6-oxoheptanedioate | cytosol | 2.3.1.117 | WP_022932664.1 | -
SDPTA: Succinyldiaminopimelate transaminase | 2-Oxoglutarate + N-Succinyl-LL-2,6-diaminoheptanedioate <=> L-Glutamate + N-Succinyl-2-L-amino-6-oxoheptanedioate | cytosol | 2.6.1.17 | WP_022932939.1 | -
SDPDS: Succinyl-diaminopimelate desuccinylase | H2O + N-Succinyl-LL-2,6-diaminoheptanedioate => LL-2,6-Diaminoheptanedioate + Succinate | cytosol | 3.5.1.18 | WP_022931639.1 | -
DAPE: Diaminopimelate epimerase | LL-2,6-Diaminoheptanedioate <=> Meso-2,6-Diaminoheptanedioate | cytosol | 5.1.1.7 | WP_022932779.1 | -
DAPDC: Diaminopimelate decarboxylase | Meso-2,6-Diaminoheptanedioate + H+ => CO2 + L-Lysine | cytosol | 4.1.1.20 | WP_022932437.1 | -
THRS: Threonine synthase | H2O + O-Phospho-L-homoserine => Phosphate + L-Threonine | cytosol | 4.2.3.1 | WP_022932642.1 | -